Lipoprotein biosynthesis (diacylglyceryl transfer) in Cryobacterium zongtaii

Class: Protein modification. Proteins placed by automatic annotation (unreviewed entries).

Member: phosphatidylglycerol--prolipoprotein diacylglyceryl transferase (EC 2.5.1.145). Genes: lgt (C3B61_05685, A0A2S3ZJG1)
  L-cysteinyl-[prolipoprotein] + a 1,2-diacyl-sn-glycero-3-phospho-(1'-sn-glycerol) = an S-1,2-diacyl-sn-glyceryl-L-cysteinyl-[prolipoprotein] + sn-glycerol 1-phosphate + H(+) [RHEA:56712]
